L-isoleucine biosynthesis in Shigella boydii CDC 3083-94

Class: Amino-acid biosynthesis. Proteins placed by automatic annotation (unreviewed entries).

Sub-pathway: 2-oxobutanoate from L-threonine
Step 1 of 1: threonine ammonia-lyase (EC 4.3.1.19). Genes: ilvA (SbBS512_E4147, B2TU19)
  L-threonine = 2-oxobutanoate + NH4(+) [RHEA:22108]

Sub-pathway: L-isoleucine from 2-oxobutanoate
Step 1 of 4: acetolactate synthase (EC 2.2.1.6). Genes: ilvG (SbBS512_E4152, B2TU23), ilvB (SbBS512_E4248, B2TUU6), ilvN (SbBS512_E4249, B2TUU7), ilvH (SbBS512_E0072, B2U284)
  2 pyruvate + H(+) = (2S)-2-acetolactate + CO2 [RHEA:25249]
Step 4 of 4: branched-chain-amino-acid transaminase (EC 2.6.1.42). Genes: ilvE (SbBS512_E4150, B2TU21)
  L-leucine + 2-oxoglutarate = 4-methyl-2-oxopentanoate + L-glutamate [RHEA:18321]
  L-valine + 2-oxoglutarate = 3-methyl-2-oxobutanoate + L-glutamate [RHEA:24813]
  L-isoleucine + 2-oxoglutarate = (S)-3-methyl-2-oxopentanoate + L-glutamate [RHEA:24801]
